Cationic antimicrobial peptide (CAMP) resistance - Arachidicoccus ginsenosidivorans
KEGG pathway agi01503
Organism: Arachidicoccus ginsenosidivorans (Prokaryotes > Bacteria > Bacteroidota > Arachidicoccus)
Derived from the reference map by orthology, which does not show that the pathway is active here.
Class: Human Diseases > Drug resistance: antimicrobial

Interactions and regulation (reference wiring, genes placed by orthology):
  Key: -> activation, -| inhibition, => induced expression, =| repressed expression, --- binding, -+- dissociation, ..> indirect effect, -/- lost interaction, ... state change.
  FSB73_02555 [acrA]/FSB73_04290 [acrA]/FSB73_09945 [acrA] --- FSB73_06940 [tolC] group (FSB73_06940 [tolC], FSB73_14560 [tolC], FSB73_16690 [tolC], FSB73_06390 [tolC], FSB73_18125 [tolC], FSB73_04190 [tolC])
  lpxA -> KDO2-lipid A

Genes:
  eptA (FSB73_21565): phosphoethanolamine--lipid A transferase EptA [K03760; EC 2.7.8.43]
  FSB73_05680: META domain-containing protein [K06079]
  FSB73_13495: N-acetylmuramoyl-L-alanine amidase [K01448; EC 3.5.1.28]
  FSB73_14915: PDZ domain-containing protein [K04771; EC 3.4.21.107]
  FSB73_15510: peptidylprolyl isomerase [K03767; EC 5.2.1.8]
  FSB73_02555: efflux RND transporter periplasmic adaptor subunit [K03585]
  FSB73_04290: efflux RND transporter periplasmic adaptor subunit [K03585]
  FSB73_09945: efflux RND transporter periplasmic adaptor subunit [K03585]
  FSB73_06940: TolC family protein [K12340]
  FSB73_14560: TolC family protein [K12340]
  FSB73_16690: TolC family protein [K12340]
  FSB73_06390: TolC family protein [K12340]
  FSB73_18125: TolC family protein [K12340]
  FSB73_04190: TolC family protein [K12340]
  lpxA (FSB73_09955): acyl-ACP--UDP-N-acetylglucosamine O-acyltransferase [K00677; EC 2.3.1.129]
